MapMan bin: Cell wall organisation > cutin and suberin > cutin polyester biosynthesis > cutin synthase (CD)
Species: Calamus simplicifolius
Database: MapMan bin assignment (PLAZA 5.0)
Identifier: 21.9.5.2
Parent bin: Cell wall organisation > cutin and suberin > cutin polyester biosynthesis

Genes assigned to this bin (1):
- CALSI_Maker00005293
